Protein glycosylation in Alligator mississippiensis

Class: Protein modification. Proteins placed by automatic annotation (unreviewed entries).

Member: alpha-1,3-mannosyl-glycoprotein 2-beta-N-acetylglucosaminyltransferase (EC 2.4.1.101). Genes: MGAT1 (Y1Q_0006798, A0A151M5X7)
  N(4)-(alpha-D-Man-(1->3)-[alpha-D-Man-(1->3)-[alpha-D-Man-(1->6)]-alpha-D-Man-(1->6)]-beta-D-Man-(1->4)-beta-D-GlcNAc-(1->4)-beta-D-GlcNAc)-L-asparaginyl-[protein] (N-glucan mannose isomer 5A1,2) + UDP-N-acetyl-alpha-D-glucosamine = N(4)-{beta-D-GlcNAc-(1->2)-alpha-D-Man-(1->3)-[alpha-D-Man-(1->3)-[alpha-D-Man-(1->6)]-alpha-D-Man-(1->6)]-beta-D-Man-(1->4)-beta-D-GlcNAc-(1->4)-beta-D-GlcNAc}-L-asparaginyl-[protein] + UDP + H(+) [RHEA:11456]
Member: alpha-1,6-mannosyl-glycoprotein 2-beta-N-acetylglucosaminyltransferase (EC 2.4.1.143). Genes: MGAT2 (Y1Q_0019971, A0A151PDY7)
  an N(4)-{beta-D-GlcNAc-(1->2)-alpha-D-Man-(1->3)-[alpha-D-Man-(1->6)]-beta-D-Man-(1->4)-beta-D-GlcNAc-(1->4)-beta-D-GlcNAc}-L-asparaginyl-[protein] + UDP-N-acetyl-alpha-D-glucosamine = N(4)-{beta-D-GlcNAc-(1->2)-alpha-D-Man-(1->3)-[beta-D-GlcNAc-(1->2)-alpha-D-Man-(1->6)]-beta-D-Man-(1->4)-beta-D-GlcNAc-(1->4)-beta-D-GlcNAc}-L-asparaginyl-[protein] + UDP + H(+) [RHEA:12941]
Member: glycoprotein 6-alpha-L-fucosyltransferase (EC 2.4.1.68). Genes: FUT8 (Y1Q_0000440, A0A151MBD4)
  N(4)-{beta-D-GlcNAc-(1->2)-alpha-D-Man-(1->3)-[beta-D-GlcNAc-(1->2)-alpha-D-Man-(1->6)]-beta-D-Man-(1->4)-beta-D-GlcNAc-(1->4)-beta-D-GlcNAc}-L-asparaginyl-[protein] + GDP-beta-L-fucose = an N(4)-{beta-D-GlcNAc-(1->2)-alpha-D-Man-(1->3)-[beta-D-GlcNAc-(1->2)-alpha-D-Man-(1->6)]-beta-D-Man-(1->4)-beta-D-GlcNAc-(1->4)-[alpha-L-Fuc-(1->6)]-beta-D-GlcNAc}-L-asparaginyl-[protein] + GDP + H(+) [RHEA:12985]
Member: UDP-N-acetylglucosamine--dolichyl-phosphate N-acetylglucosaminephosphotransferase (EC 2.7.8.15). Genes: DPAGT1 (Y1Q_0008112, A0A151P2E3)
  a di-trans,poly-cis-dolichyl phosphate + UDP-N-acetyl-alpha-D-glucosamine = an N-acetyl-alpha-D-glucosaminyl-diphospho-di-trans,poly-cis-dolichol + UMP [RHEA:13289]
Member: dolichyldiphosphatase (EC 3.6.1.43). Genes: DOLPP1 (Y1Q_0005676, A0A151MFG9)
  a di-trans,poly-cis-dolichyl diphosphate + H2O = a di-trans,poly-cis-dolichyl phosphate + phosphate + H(+) [RHEA:14385]
Member: xylosylprotein 4-beta-galactosyltransferase (EC 2.4.1.133). Genes: B4GALT7 (Y1Q_0016920, A0A151NVP0)
  3-O-(beta-D-xylosyl)-L-seryl-[protein] + UDP-alpha-D-galactose = 3-O-(beta-D-galactosyl-(1->4)-beta-D-xylosyl)-L-seryl-[protein] + UDP + H(+) [RHEA:15297]
Member: N-acetylgalactosaminide beta-1,3-galactosyltransferase (EC 2.4.1.122). Genes: C1GALT1 (Y1Q_0019173, A0A151MQM8), C1GALT1A (Y1Q_0019559, A0A151MVN9)
  an N-acetyl-alpha-D-galactosaminyl derivative + UDP-alpha-D-galactose = a beta-D-galactosyl-(1->3)-N-acetyl-alpha-D-galactosaminyl derivative + UDP + H(+) [RHEA:15621]
Member: alpha-1,6-mannosyl-glycoprotein 6-beta-N-acetylglucosaminyltransferase (EC 2.4.1.155). Genes: MGAT5 (Y1Q_0011689, A0A151M0T9), Y1Q_0016547 (A0A151N315)
  N(4)-{beta-D-GlcNAc-(1->2)-[beta-D-GlcNAc-(1->4)]-alpha-D-Man-(1->3)-[beta-D-GlcNAc-(1->2)-alpha-D-Man-(1->6)]-beta-D-Man-(1->4)-beta-D-GlcNAc-(1->4)-beta-D-GlcNAc}-L-asparaginyl-[protein] + UDP-N-acetyl-alpha-D-glucosamine = N(4)-{beta-D-GlcNAc-(1->2)-[beta-D-GlcNAc-(1->4)]-alpha-D-Man-(1->3)-[beta-D-GlcNAc-(1->2)-[beta-D-GlcNAc-(1->6)]-alpha-D-Man-(1->6)]-beta-D-Man-(1->4)-beta-D-GlcNAc-(1->4)-beta-D-GlcNAc}-L-asparaginyl-[protein] + UDP + H(+) [RHEA:16921]
Member: N-acetyllactosamine synthase (EC 2.4.1.90). Genes: B4GALT4 (Y1Q_0002997, A0A151MD02), B4GALT2 (Y1Q_0019024, A0A151NDH3), Y1Q_0018499 (A0A151NDR0), B4GALT1 (Y1Q_0000934, A0A151NDX5)
  N-acetyl-D-glucosamine + UDP-alpha-D-galactose = beta-D-galactosyl-(1->4)-N-acetyl-D-glucosamine + UDP + H(+) [RHEA:17745]
Member: dolichyl-phosphate beta-D-mannosyltransferase (EC 2.4.1.83). Genes: DPM1 (Y1Q_0002734, A0A151NYX8)
  a di-trans,poly-cis-dolichyl phosphate + GDP-alpha-D-mannose = a di-trans,poly-cis-dolichyl beta-D-mannosyl phosphate + GDP [RHEA:21184]
Member: dolichyl-diphosphooligosaccharide--protein glycotransferase (EC 2.4.99.18). Genes: Y1Q_0019372 (A0A151MQZ4), STT3B (Y1Q_0010209, A0A151NG68)
  a di-trans,poly-cis-dolichyl diphosphooligosaccharide + L-asparaginyl-[protein] = N(4)-(oligosaccharide-(1->4)-N-acetyl-beta-D-glucosaminyl-(1->4)-N-acetyl-beta-D-glucosaminyl)-L-asparaginyl-[protein] + a di-trans,poly-cis-dolichyl diphosphate + H(+) [RHEA:22980]
Member: galactosylgalactosylxylosylprotein 3-beta-glucuronosyltransferase (EC 2.4.1.135). Genes: B3GAT3 (Y1Q_0017146, A0A151N0T3), B3GAT1 (Y1Q_0022578, A0A151NQ70), B3GAT2 (Y1Q_0013987, A0A151PDP6)
  3-O-(beta-D-galactosyl-(1->3)-beta-D-galactosyl-(1->4)-beta-D-xylosyl)-L-seryl-[protein] + UDP-alpha-D-glucuronate = 3-O-(beta-D-GlcA-(1->3)-beta-D-Gal-(1->3)-beta-D-Gal-(1->4)-beta-D-Xyl)-L-seryl-[protein] + UDP + H(+) [RHEA:24168]
Member: dolichyl-P-Man:Man5GlcNAc2-PP-dolichol alpha-1,3-mannosyltransferase (EC 2.4.1.258). Genes: ALG3 (Y1Q_0015345, A0A151N0T0)
  an alpha-D-Man-(1->2)-alpha-D-Man-(1->2)-alpha-D-Man-(1->3)-[alpha-D-Man-(1->6)]-beta-D-Man-(1->4)-beta-D-GlcNAc-(1->4)-alpha-D-GlcNAc-diphospho-di-trans,poly-cis-dolichol + a di-trans,poly-cis-dolichyl beta-D-mannosyl phosphate = an alpha-D-Man-(1->2)-alpha-D-Man-(1->2)-alpha-D-Man-(1->3)-[alpha-D-Man-(1->3)-alpha-D-Man-(1->6)]-beta-D-Man-(1->4)-beta-D-GlcNAc-(1->4)-alpha-D-GlcNAc-diphospho-di-trans,poly-cis-dolichol + a di-trans,poly-cis-dolichyl phosphate + H(+) [RHEA:29527]
Member: dolichyl-P-Man:Man7GlcNAc2-PP-dolichol alpha-1,6-mannosyltransferase (EC 2.4.1.260). Genes: ALG12 (Y1Q_0019613, A0A151PEI3)
  an alpha-D-Man-(1->2)-alpha-D-Man-(1->2)-alpha-D-Man-(1->3)-[alpha-D-Man-(1->2)-alpha-D-Man-(1->3)-alpha-D-Man-(1->6)]-beta-D-Man-(1->4)-beta-D-GlcNAc-(1->4)-alpha-D-GlcNAc-diphospho-di-trans,poly-cis-dolichol + a di-trans,poly-cis-dolichyl beta-D-mannosyl phosphate = an alpha-D-Man-(1->2)-alpha-D-Man-(1->2)-alpha-D-Man-(1->3)-[alpha-D-Man-(1->2)-alpha-D-Man-(1->3)-[alpha-D-Man-(1->6)]-alpha-D-Man-(1->6)]-beta-D-Man-(1->4)-beta-D-GlcNAc-(1->4)-alpha-D-GlcNAc-diphospho-di-trans,poly-cis-dolichol + a di-trans,poly-cis-dolichyl phosphate + H(+) [RHEA:29535]
Member: dolichyl-P-Glc:Man9GlcNAc2-PP-dolichol alpha-1,3-glucosyltransferase (EC 2.4.1.267). Genes: ALG6 (Y1Q_0020934, A0A151NJF2)
  an alpha-D-Man-(1->2)-alpha-D-Man-(1->2)-alpha-D-Man-(1->3)-[alpha-D-Man-(1->2)-alpha-D-Man-(1->3)-[alpha-D-Man-(1->2)-alpha-D-Man-(1->6)]-alpha-D-Man-(1->6)]-beta-D-Man-(1->4)-beta-D-GlcNAc-(1->4)-alpha-D-GlcNAc-diphospho-di-trans,poly-cis-dolichol + a di-trans,poly-cis-dolichyl beta-D-glucosyl phosphate = an alpha-D-Glc-(1->3)-alpha-D-Man-(1->2)-alpha-D-Man-(1->2)-alpha-D-Man-(1->3)-[alpha-D-Man-(1->2)-alpha-D-Man-(1->3)-[alpha-D-Man-(1->2)-alpha-D-Man-(1->6)]-alpha-D-Man-(1->6)]-beta-D-Man-(1->4)-beta-D-GlcNAc-(1->4)-alpha-D-GlcNAc-diphospho-di-trans,poly-cis-dolichol + a di-trans,poly-cis-dolichyl phosphate + H(+) [RHEA:30635]
Member: glucosylceramide beta-1,4-galactosyltransferase (EC 2.4.1.274). Genes: Y1Q_0003914 (A0A151MNQ7), B4GALT6 (Y1Q_0002752, A0A151NZ03)
  a beta-D-glucosyl-(1<->1')-N-acylsphing-4-enine + UDP-alpha-D-galactose = a beta-D-Gal-(1->4)-beta-D-Glc-(1<->1)-Cer(d18:1(4E)) + UDP + H(+) [RHEA:31495]
Member: protein O-mannose beta-1,4-N-acetylglucosaminyltransferase (EC 2.4.1.312). Genes: POMGNT2 (Y1Q_0019390, A0A151MR51)
  3-O-(alpha-D-mannosyl)-L-threonyl-[protein] + UDP-N-acetyl-alpha-D-glucosamine = 3-O-(N-acetyl-beta-D-glucosaminyl-(1->4)-alpha-D-mannosyl)-L-threonyl-[protein] + UDP + H(+) [RHEA:37663]
Member. Genes: B4GAT1 (Y1Q_0020510, A0A151N8J9)
  3-O-[beta-D-Xyl-(1->4)-Rib-ol-P-Rib-ol-P-3-beta-D-GalNAc-(1->3)-beta-D-GlcNAc-(1->4)-(O-6-P-alpha-D-Man)]-Thr-[protein] + UDP-alpha-D-glucuronate = 3-O-[beta-D-GlcA-(1->3)-beta-D-Xyl-(1->4)-Rib-ol-P-Rib-ol-P-3-beta-D-GalNAc-(1->3)-beta-D-GlcNAc-(1->4)-(O-6-P-alpha-D-Man)]-Thr-[protein] + UDP + H(+) [RHEA:46860]
Member. Genes: FUT2 (Y1Q_0011022, A0A151N891), Y1Q_0008440 (A0A151NK34), Y1Q_0008439 (A0A151NK36)
  a ganglioside GM1 + GDP-beta-L-fucose = a ganglioside Fuc-GM1 + GDP + H(+) [RHEA:48292]
Member: polypeptide N-acetylgalactosaminyltransferase (EC 2.4.1.41). Genes: Y1Q_0017704 (A0A151LYD7), GALNT3 (Y1Q_0011555, A0A151M068), Y1Q_0009203 (A0A151M2M2), Y1Q_0000413 (A0A151MAY8), GALNT15 (Y1Q_0019310, A0A151MQR1), GALNTL6 (Y1Q_0010990, A0A151NLC0), GALNT14 (Y1Q_0013540, A0A151P348), Y1Q_0021742 (A0A151PAQ3), GALNT7 (Y1Q_0021741, A0A151PAX9), GALNT11 (Y1Q_0014518, A0A151PDD1)
  L-threonyl-[protein] + UDP-N-acetyl-alpha-D-galactosamine = a 3-O-[N-acetyl-alpha-D-galactosaminyl]-L-threonyl-[protein] + UDP + H(+) [RHEA:52424]
  L-seryl-[protein] + UDP-N-acetyl-alpha-D-galactosamine = a 3-O-[N-acetyl-alpha-D-galactosaminyl]-L-seryl-[protein] + UDP + H(+) [RHEA:23956]
Member: ditrans,polycis-polyprenyl diphosphate synthase [(2E,6E)-farnesyl diphosphate specific] (EC 2.5.1.87). Genes: NUS1 (Y1Q_0018884, A0A151M304)
  n isopentenyl diphosphate + (2E,6E)-farnesyl diphosphate = a di-trans,poly-cis-polyprenyl diphosphate + n diphosphate [RHEA:53008]
Member: dolichyl-phosphate-mannose--protein mannosyltransferase (EC 2.4.1.109). Genes: POMT2 (Y1Q_0021052, A0A151M5N0), POMT1 (Y1Q_0005714, A0A151MFM5)
  a di-trans,poly-cis-dolichyl beta-D-mannosyl phosphate + L-threonyl-[protein] = 3-O-(alpha-D-mannosyl)-L-threonyl-[protein] + a di-trans,poly-cis-dolichyl phosphate + H(+) [RHEA:53396]
  a di-trans,poly-cis-dolichyl beta-D-mannosyl phosphate + L-seryl-[protein] = 3-O-(alpha-D-mannosyl)-L-seryl-[protein] + a di-trans,poly-cis-dolichyl phosphate + H(+) [RHEA:17377]
Member: D-ribitol-5-phosphate cytidylyltransferase (EC 2.7.7.40). Genes: ISPD (Y1Q_0019212, A0A151MQQ7)
  D-ribulose 5-phosphate + CTP + H(+) = CDP-D-ribulose + diphosphate [RHEA:53612]
  D-ribose 5-phosphate + CTP + H(+) = CDP-D-ribose + diphosphate [RHEA:53872]
  D-ribitol 5-phosphate + CTP + H(+) = CDP-L-ribitol + diphosphate [RHEA:12456]
Member. Genes: POMGNT1 (Y1Q_0003575, A0A151NGF9)
  3-O-(alpha-D-mannosyl)-L-threonyl-[protein] + UDP-N-acetyl-alpha-D-glucosamine = 3-O-(N-acetyl-beta-D-glucosaminyl-(1->2)-alpha-D-mannosyl)-L-threonyl-[protein] + UDP + H(+) [RHEA:54128]
Member. Genes: FUT7 (Y1Q_0005565, A0A151MF03)
  an N-acetyl-alpha-neuraminyl-(2->3)-beta-D-galactosyl-(1->4)-N-acetyl-beta-D-glucosaminyl derivative + GDP-beta-L-fucose = an alpha-Neu5Ac-(2->3)-beta-D-Gal-(1->4)-[alpha-L-Fuc-(1->3)]-beta-D-GlcNAc derivative + GDP + H(+) [RHEA:56076]
Member: 4-galactosyl-N-acetylglucosaminide 3-alpha-L-fucosyltransferase (EC 2.4.1.152); 3-galactosyl-N-acetylglucosaminide 4-alpha-L-fucosyltransferase (EC 2.4.1.65). Genes: FUT6 (Y1Q_0011888, A0A151NXM7)
  an N-acetyl-alpha-neuraminyl-(2->3)-beta-D-galactosyl-(1->4)-N-acetyl-beta-D-glucosaminyl derivative + GDP-beta-L-fucose = an alpha-Neu5Ac-(2->3)-beta-D-Gal-(1->4)-[alpha-L-Fuc-(1->3)]-beta-D-GlcNAc derivative + GDP + H(+) [RHEA:56076]
  a beta-D-galactosyl-(1->4)-N-acetyl-beta-D-glucosaminyl derivative + GDP-beta-L-fucose = a beta-D-galactosyl-(1->4)-[alpha-L-fucosyl-(1->3)]-N-acetyl-beta-D-glucosaminyl derivative + GDP + H(+) [RHEA:14257]
  an alpha-Neu5Ac-(2->3)-beta-D-Gal-(1->4)-beta-D-GlcNAc-(1->3)-beta-D-Gal-(1->4)-[alpha-L-Fuc-(1->3)]-beta-D-GlcNAc derivative + GDP-beta-L-fucose = an alpha-Neu5Ac-(2->3)-beta-D-Gal-(1->4)-[alpha-L-Fuc-(1->3)]-beta-D-GlcNAc-(1->3)-beta-D-Gal-(1->4)-[alpha-L-Fuc-(1->3)]-beta-D-GlcNAc derivative + GDP + H(+) [RHEA:52864]
  beta-D-galactosyl-(1->4)-N-acetyl-D-glucosamine + GDP-beta-L-fucose = beta-D-galactosyl-(1->4)-[alpha-L-fucosyl-(1->3)]-N-acetyl-D-glucosamine + GDP + H(+) [RHEA:62824]
  a beta-D-galactosyl-(1->3)-N-acetyl-beta-D-glucosaminyl derivative + GDP-beta-L-fucose = a beta-D-galactosyl-(1->3)-[alpha-L-fucosyl-(1->4)]-N-acetyl-beta-D-glucosaminyl derivative + GDP + H(+) [RHEA:23628]
  an alpha-Neu5Ac-(2->3)-beta-D-Gal-(1->3)-D-GlcNAc derivative + GDP-beta-L-fucose = an alpha-Neu5Ac-(2->3)-beta-D-Gal-(1->3)-[alpha-L-Fuc-(1->4)]-beta-D-GlcNAc derivative + GDP + H(+) [RHEA:62904]
Member: 4-galactosyl-N-acetylglucosaminide 3-alpha-L-fucosyltransferase (EC 2.4.1.152). Genes: FUT9 (Y1Q_0006598, A0A151NUG8)
  an N-acetyl-alpha-neuraminyl-(2->3)-beta-D-galactosyl-(1->4)-N-acetyl-beta-D-glucosaminyl derivative + GDP-beta-L-fucose = an alpha-Neu5Ac-(2->3)-beta-D-Gal-(1->4)-[alpha-L-Fuc-(1->3)]-beta-D-GlcNAc derivative + GDP + H(+) [RHEA:56076]
  a beta-D-galactosyl-(1->4)-N-acetyl-beta-D-glucosaminyl derivative + GDP-beta-L-fucose = a beta-D-galactosyl-(1->4)-[alpha-L-fucosyl-(1->3)]-N-acetyl-beta-D-glucosaminyl derivative + GDP + H(+) [RHEA:14257]
  an alpha-Neu5Ac-(2->3)-beta-D-Gal-(1->4)-beta-D-GlcNAc-(1->3)-beta-D-Gal-(1->4)-beta-D-GlcNAc derivative + GDP-beta-L-fucose = an alpha-Neu5Ac-(2->3)-beta-D-Gal-(1->4)-beta-D-GlcNAc-(1->3)-beta-D-Gal-(1->4)-[alpha-L-Fuc-(1->3)]-beta-D-GlcNAc derivative + GDP + H(+) [RHEA:68044]
  a neolactoside nLc4Cer + GDP-beta-L-fucose = a neolactoside III(3)-alpha-Fuc-nLc4Cer + GDP + H(+) [RHEA:48376]
  an alpha-L-Fuc-(1->2)-beta-D-Gal-(1->4)-beta-D-GlcNAc derivative + GDP-beta-L-fucose = an alpha-L-Fuc-(1->2)-beta-D-Gal-(1->4)-[alpha-L-Fuc-(1->3)]-beta-D-GlcNAc derivative + GDP + H(+) [RHEA:77191]
  alpha-D-galactosyl-(1->3)-beta-D-galactosyl-(1->4)-N-acetyl-beta-D-glucosaminyl-(1->3)-beta-D-galactosyl-(1->4)-beta-D-glucosyl-(1<->1')-ceramide + GDP-beta-L-fucose = a neolactoside IV(3)-alpha-Gal,III(3)-alpha-Fuc-nLc4Cer + GDP + H(+) [RHEA:48380]
  alpha-N-glycoloylneuraminosyl-(2->3)-beta-D-galactosyl-(1->4)-N-acetyl-beta-D-glucosaminyl-(1->3)-beta-D-galactosyl-(1->4)-N-acetyl-beta-D-glucosaminyl-(1->3)-beta-D-galactosyl-(1->4)-beta-D-glucosyl-(1<->1')-ceramide + GDP-beta-L-fucose = alpha-N-glycoloylneuraminosyl-(2->3)-beta-D-galactosyl-(1->4)-N-acetyl-beta-D-glucosaminyl-(1->3)-beta-D-galactosyl-(1->4)-[alpha-L-fucosyl-(1->3)]-N-acetyl-beta-D-glucosaminyl-(1->3)-beta-D-galactosyl-(1->4)-beta-D-glucosyl-(1<->1')-ceramide + GDP + H(+) [RHEA:48388]
  beta-D-Gal-(1->4)-beta-D-GlcNAc-(1->3)-beta-D-Gal-(1->4)-D-Glc + GDP-beta-L-fucose = beta-D-Gal-(1->4)-[alpha-L-Fuc-(1->3)]-beta-D-GlcNAc-(1->3)-beta-D-Gal-(1->4)-D-Glc + GDP + H(+) [RHEA:77187]
Member: 4-galactosyl-N-acetylglucosaminide 3-alpha-L-fucosyltransferase (EC 2.4.1.152). Genes: FUT4 (Y1Q_0012920, A0A151P1S5)
  an N-acetyl-alpha-neuraminyl-(2->3)-beta-D-galactosyl-(1->4)-N-acetyl-beta-D-glucosaminyl derivative + GDP-beta-L-fucose = an alpha-Neu5Ac-(2->3)-beta-D-Gal-(1->4)-[alpha-L-Fuc-(1->3)]-beta-D-GlcNAc derivative + GDP + H(+) [RHEA:56076]
  a beta-D-galactosyl-(1->4)-N-acetyl-beta-D-glucosaminyl derivative + GDP-beta-L-fucose = a beta-D-galactosyl-(1->4)-[alpha-L-fucosyl-(1->3)]-N-acetyl-beta-D-glucosaminyl derivative + GDP + H(+) [RHEA:14257]
  an alpha-Neu5Ac-(2->3)-beta-D-Gal-(1->4)-beta-D-GlcNAc-(1->3)-beta-D-Gal-(1->4)-beta-D-GlcNAc derivative + GDP-beta-L-fucose = an alpha-Neu5Ac-(2->3)-beta-D-Gal-(1->4)-beta-D-GlcNAc-(1->3)-beta-D-Gal-(1->4)-[alpha-L-Fuc-(1->3)]-beta-D-GlcNAc derivative + GDP + H(+) [RHEA:68044]
  an alpha-Neu5Ac-(2->3)-beta-D-Gal-(1->4)-beta-D-GlcNAc6S derivative + GDP-beta-L-fucose = an alpha-Neu5Ac-(2->3)-beta-D-Gal-(1->4)-[alpha-L-Fuc-(1->3)]-beta-D-GlcNAc6S derivative + GDP + H(+) [RHEA:62004]
Member. Genes: Y1Q_0021099 (A0A151NRX2), UGGT1 (Y1Q_0013227, A0A151NU09)
  N(4)-(alpha-D-Man-(1->2)-alpha-D-Man-(1->2)-alpha-D-Man-(1->3)-[alpha-D-Man-(1->2)-alpha-D-Man-(1->3)-[alpha-D-Man-(1->2)-alpha-D-Man-(1->6)]-alpha-D-Man-(1->6)]-beta-D-Man-(1->4)-beta-D-GlcNAc-(1->4)-beta-D-GlcNAc)-L-asparaginyl-[protein] (N-glucan mannose isomer 9A1,2,3B1,2,3) + UDP-alpha-D-glucose = N(4)-(alpha-D-Glc-(1->3)-alpha-D-Man-(1->2)-alpha-D-Man-(1->2)-alpha-D-Man-(1->3)-[alpha-D-Man-(1->2)-alpha-D-Man-(1->3)-[alpha-D-Man-(1->2)-alpha-D-Man-(1->6)]-alpha-D-Man-(1->6)]-beta-D-Man-(1->4)-beta-D-GlcNAc-(1->4)-beta-D-GlcNAc)-L-asparaginyl-[protein] + UDP + H(+) [RHEA:61304]
Member: peptide-O-fucosyltransferase (EC 2.4.1.221). Genes: POFUT1 (Y1Q_0020288, A0A151MI18), FUT10 (Y1Q_0000977, A0A151NE42)
  L-seryl-[protein] + GDP-beta-L-fucose = 3-O-(alpha-L-fucosyl)-L-seryl-[protein] + GDP + H(+) [RHEA:63644]
  L-threonyl-[protein] + GDP-beta-L-fucose = 3-O-(alpha-L-fucosyl)-L-threonyl-[protein] + GDP + H(+) [RHEA:70491]
Member: peptide-O-fucosyltransferase (EC 2.4.1.221). Genes: FUT11 (Y1Q_0005167, A0A151MSV8)
  L-threonyl-[protein] + GDP-beta-L-fucose = 3-O-(alpha-L-fucosyl)-L-threonyl-[protein] + GDP + H(+) [RHEA:70491]
  L-seryl-[protein] + GDP-beta-L-fucose = 3-O-(alpha-L-fucosyl)-L-seryl-[protein] + GDP + H(+) [RHEA:63644]
Other members. Genes: TMTC3 (Y1Q_0020017, A0A151LYT0), GALNT5 (Y1Q_0011599, A0A151M0D9), GALNT13 (Y1Q_0011607, A0A151M0G1), Y1Q_0022103 (A0A151M4T0), B4GALT3 (Y1Q_0002996, A0A151MD25), DPM2 (Y1Q_0005633, A0A151MFB0), OSTC (Y1Q_0002061, A0A151MIW3), DDOST (Y1Q_0023289, A0A151MJA7), RPN1 (Y1Q_0023712, A0A151MJW3), EXTL1L (Y1Q_0023563, A0A151MMI7), EXTL1 (Y1Q_0017924, A0A151MXU1), ALG8 (Y1Q_0003418, A0A151N4U8), Y1Q_0007084 (A0A151N5K5), DAD1 (Y1Q_0007740, A0A151NBW4), GALNT12 (Y1Q_0015414, A0A151NCV1), ALG9 (Y1Q_0010156, A0A151NG27), TMTC1 (Y1Q_0024277, A0A151NID9), MAGT1 (Y1Q_0015566, A0A151NN88), WBSCR17 (Y1Q_0018635, A0A151NRX1), TMTC4 (Y1Q_0021069, A0A151NSG8), OGT (Y1Q_0006671, A0A151NSY9), RPN2 (Y1Q_0002807, A0A151NZH9), GALNT8 (Y1Q_0016827, A0A151P734), Y1Q_0021627 (A0A151PAD4), GALNT7 (Y1Q_0021741, A0A151PBQ8), TMTC2 (Y1Q_0019884, A0A151PFR4)
